Organism: Capsicum annuum
Source: MapMan bin assignment (PLAZA 5.0)

Carbon-oxygen lyase (38):
CAN.G412.2, CAN.G824.32, CAN.G2357.2, CAN.G424.94, CAN.G982.12, CAN.G1781.11, CAN.G295.13, CAN.G594.27, CAN.G594.22, CAN.G377.1, CAN.G377.24, CAN.G1779.2, CAN.G377.23, CAN.G377.27, CAN.G459.12, CAN.G531.10, CAN.G523.6, CAN.G594.23, CAN.G394.97, CAN.G220.47, CAN.G1557.5, CAN.G198.24, CAN.G411.68, CAN.G122.9, CAN.G5.6,
CAN.G377.25, CAN.G594.28, CAN.G523.7, CAN.G424.90, CAN.G1779.1, CAN.G350.4, CAN.G27.25, CAN.G531.9, CAN.G394.98, CAN.G105.10, CAN.G594.26, CAN.G377.21, CAN.G1198.2

Carbon-nitrogen lyase (18):
CAN.G742.25, CAN.G890.67, CAN.G803.11, CAN.G803.8, CAN.G1290.3, CAN.G1515.4, CAN.G969.6, CAN.G1463.17, CAN.G982.23, CAN.G1504.2, CAN.G803.6, CAN.G85.25, CAN.G641.53, CAN.G1237.37, CAN.G982.16, CAN.G982.15, CAN.G1237.38, CAN.G803.7

Carbon-sulfur lyase (4):
CAN.G630.30, CAN.G252.9, CAN.G916.10, CAN.G82.25

MapMan bin: Enzyme classification > EC_4 lyases
Identifier: 50.4
Parent bin: Enzyme classification
Child terms with annotated genes: Enzyme classification > EC_4 lyases > EC_4.2 carbon-oxygen lyase (38); Enzyme classification > EC_4 lyases > EC_4.3 carbon-nitrogen lyase (18); Enzyme classification > EC_4 lyases > EC_4.4 carbon-sulfur lyase (4)
